Pathway: Steroid degradation - Mycobacterium kiyosense
KEGG pathway mky00984
Organism: Mycobacterium kiyosense (Prokaryotes > Bacteria > Actinomycetota > Mycobacterium)
Projected from a reference pathway through KEGG orthologs, so not all of it need apply to this organism.
Only part of this genome's gene assignments is listed here.
Class: Metabolism > Xenobiotics biodegradation and metabolism

Reactions
  Cholesterol => Cholest-4-en-3-one. Cholesterol + Oxygen <=> Cholest-4-en-3-one + Hydrogen peroxide (R01459, EC 1.1.3.6). Catalysed by cholesterol oxidase: choD (IWGMT90018_11520), IWGMT90018_35760.
  Cholest-4-en-3-one => Delta4-Dafachronic acid. Cholest-4-en-3-one + 6 Reduced ferredoxin + 6 H+ + 3 Oxygen <=> Delta4-Dafachronic acid + 6 Oxidized ferredoxin + 4 H2O (R11357, EC 1.14.15.29). Catalysed by cholest-4-en-3-one 26-monooxygenase: IWGMT90018_09400, IWGMT90018_29370, IWGMT90018_44430, IWGMT90018_57170.
  Androstenedione => Androsta-1,4-diene-3,17-dione. Androstenedione + Acceptor <=> Androsta-1,4-diene-3,17-dione + Reduced acceptor (R09884, EC 1.3.99.4). Catalysed by 3-oxosteroid 1-dehydrogenase: IWGMT90018_12960, IWGMT90018_30820, IWGMT90018_54910, IWGMT90018_56980.
  Androsta-1,4-diene-3,17-dione => 9alpha-Hydroxyandrosta-1,4-diene-3,17-dione. Androsta-1,4-diene-3,17-dione + 2 Reduced ferredoxin + 2 H+ + Oxygen <=> 9alpha-Hydroxyandrosta-1,4-diene-3,17-dione + 2 Oxidized ferredoxin + H2O (R09860, EC 1.14.15.30). Catalysed by 3-ketosteroid 9alpha-monooxygenase subunit A: IWGMT90018_16290, IWGMT90018_22640, kshA (IWGMT90018_56870); 3-ketosteroid 9alpha-monooxygenase subunit B: hmp (IWGMT90018_57530).
  3-Hydroxy-9,10-secoandrosta-1,3,5(10)-triene-9,17-dione => 3,4-Dihydroxy-9,10-secoandrosta-1,3,5(10)-triene-9,17-dione. 3-Hydroxy-9,10-secoandrosta-1,3,5(10)-triene-9,17-dione + Reduced FMN + Oxygen <=> 3,4-Dihydroxy-9,10-secoandrosta-1,3,5(10)-triene-9,17-dione + FMN + H2O (R09819, EC 1.14.14.12). Catalysed by 3-hydroxy-9,10-secoandrosta-1,3,5(10)-triene-9,17-dione monooxygenase: IWGMT90018_14620, IWGMT90018_22870, IWGMT90018_57510.
  3,4-Dihydroxy-9,10-secoandrosta-1,3,5(10)-triene-9,17-dione => 3-Hydroxy-5,9,17-trioxo-4,5:9,10-disecoandrosta-1(10),2-dien-4-oate. 3,4-Dihydroxy-9,10-secoandrosta-1,3,5(10)-triene-9,17-dione + Oxygen <=> 3-Hydroxy-5,9,17-trioxo-4,5:9,10-disecoandrosta-1(10),2-dien-4-oate (R04597, EC 1.13.11.25). Catalysed by 3,4-dihydroxy-9,10-secoandrosta-1,3,5(10)-triene-9,17-dione 4,5-dioxygenase: IWGMT90018_22860, hsaC (IWGMT90018_57490).
  3-Hydroxy-5,9,17-trioxo-4,5:9,10-disecoandrosta-1(10),2-dien-4-oate => 3-[(3aS,4S,7aS)-7a-Methyl-1,5-dioxo-octahydro-1H-inden-4-yl]propanoate. 3-Hydroxy-5,9,17-trioxo-4,5:9,10-disecoandrosta-1(10),2-dien-4-oate + H2O <=> 3-[(3aS,4S,7aS)-7a-Methyl-1,5-dioxo-octahydro-1H-inden-4-yl]propanoate + (2Z,4Z)-2-Hydroxyhexa-2,4-dienoate (R09883, EC 3.7.1.17). Catalysed by 4,5:9,10-diseco-3-hydroxy-5,9,17-trioxoandrosta-1(10),2-diene-4-oate hydrolase: bphD (IWGMT90018_57500).
  3-[(3aS,4S,7aS)-7a-Methyl-1,5-dioxo-octahydro-1H-inden-4-yl]propanoate => 3-[(3aS,4S,7aS)-7a-Methyl-1,5-dioxo-octahydro-1H-inden-4-yl]propanoyl-CoA. ATP + 3-[(3aS,4S,7aS)-7a-Methyl-1,5-dioxo-octahydro-1H-inden-4-yl]propanoate + CoA <=> AMP + Diphosphate + 3-[(3aS,4S,7aS)-7a-Methyl-1,5-dioxo-octahydro-1H-inden-4-yl]propanoyl-CoA (R10769, EC 6.2.1.41). Catalysed by HIP---CoA ligase: IWGMT90018_53750, fadD3 (IWGMT90018_57380).
  3-[(3aS,4S,5R,7aS)-5-Hydroxy-7a-methyl-1-oxooctahydro-1H-inden-4-yl]propanoyl-CoA => (2E)-3-[(3aS,4S,5R,7aS)-5-Hydroxy-7a-methyl-1-oxooctahydro-1H-inden-4-yl]prop-2-enoyl-CoA. 3-[(3aS,4S,5R,7aS)-5-Hydroxy-7a-methyl-1-oxooctahydro-1H-inden-4-yl]propanoyl-CoA + Acceptor <=> (2E)-3-[(3aS,4S,5R,7aS)-5-Hydroxy-7a-methyl-1-oxooctahydro-1H-inden-4-yl]prop-2-enoyl-CoA + Reduced acceptor (R13476, EC 1.3.99.-). Catalysed by 5OH-HIP-CoA dehydrogenase: fadE33 (IWGMT90018_57410).
  3-[(3aS,4S,5R,7aS)-5-Hydroxy-7a-methyl-1-oxooctahydro-1H-inden-4-yl]-3-oxopropanoyl-CoA => Acetyl-CoA + (3aS,4S,5R,7aS)-5-Hydroxy-7a-methyl-1-oxooctahydro-1H-indene-4-carboxyl-CoA. 3-[(3aS,4S,5R,7aS)-5-Hydroxy-7a-methyl-1-oxooctahydro-1H-inden-4-yl]-3-oxopropanoyl-CoA + CoA <=> (3aS,4S,5R,7aS)-5-Hydroxy-7a-methyl-1-oxooctahydro-1H-indene-4-carboxyl-CoA + Acetyl-CoA (R13479, EC 2.3.1.16). Catalysed by acetyl-CoA acyltransferase: ltp1_1 (IWGMT90018_01770), ltp1_2 (IWGMT90018_39160), IWGMT90018_46430, IWGMT90018_49380, IWGMT90018_54480, IWGMT90018_62320.
  (3aS,4S,5R,7aS)-5-Hydroxy-7a-methyl-1-oxooctahydro-1H-indene-4-carboxyl-CoA <=> (7aS)-7a-Methyl-1,5-dioxo-2,3,5,6,7,7a-hexahydro-1H-indene-4-carboxyl-CoA (R13480). Catalysed by acyl-CoA dehydrogenase: IWGMT90018_57280.
  (3R)-2-(2-carboxyethyl)-3-methyl-6-oxocyclohex-1-ene-1-carboxyl-CoA => 9-Carboxy-6-methyl-3,7-dioxononanoyl-CoA. (3R)-2-(2-carboxyethyl)-3-methyl-6-oxocyclohex-1-ene-1-carboxyl-CoA + H2O <=> 9-Carboxy-6-methyl-3,7-dioxononanoyl-CoA (R13482, EC 4.1.-.-). Catalysed by COCHEA-CoA hydrolase alpha subunit: IWGMT90018_57260; COCHEA-CoA hydrolase beta subunit: IWGMT90018_57270.
  9-Carboxy-6-methyl-3,7-dioxononanoyl-CoA => Acetyl-CoA + 7-Carboxy-4-methyl-5-oxoheptanoyl-CoA. 9-Carboxy-6-methyl-3,7-dioxononanoyl-CoA + CoA <=> 7-Carboxy-4-methyl-5-oxoheptanoyl-CoA + Acetyl-CoA (R13483, EC 2.3.1.16). Catalysed by acetyl-CoA acyltransferase: ltp1_1, ltp1_2, IWGMT90018_46430, IWGMT90018_49380, IWGMT90018_54480, IWGMT90018_62320.
  7-Carboxy-4-methyl-5-oxoheptanoyl-CoA => (2E)-7-Carboxy-4-methyl-5-oxohept-2-enoyl-CoA. 7-Carboxy-4-methyl-5-oxoheptanoyl-CoA + Acceptor <=> (2E)-7-Carboxy-4-methyl-5-oxohept-2-enoyl-CoA + Reduced acceptor (R13484, EC 1.3.99.-). Catalysed by acyl-CoA dehydrogenase: fadE31 (IWGMT90018_57390).
  Delta4-Dafachronic acid => (25S)-3-Oxocholest-4-en-26-oyl-CoA. ATP + Delta4-Dafachronic acid + CoA <=> AMP + Diphosphate + (25S)-3-Oxocholest-4-en-26-oyl-CoA (R10770, EC 6.2.1.42). Catalysed by 3-oxocholest-4-en-26-oate---CoA ligase: IWGMT90018_37230, IWGMT90018_41910, IWGMT90018_41990, fadD19 (IWGMT90018_56700).
  Cholest-4-en-3-one => (25R)-3-Oxocholest-4-en-26-oate. Cholest-4-en-3-one + 6 Reduced [2Fe-2S] ferredoxin + 3 Oxygen <=> (25R)-3-Oxocholest-4-en-26-oate + 6 Oxidized [2Fe-2S] ferredoxin + 4 H2O (R11361, EC 1.14.15.28). Catalysed by cholest-4-en-3-one 26-monooxygenase: cyp142 (IWGMT90018_01530), IWGMT90018_56770.
  (25R)-3-Oxocholest-4-en-26-oate => (25R)-3-Oxocholest-4-en-26-oyl-CoA. (25R)-3-Oxocholest-4-en-26-oate + ATP + CoA <=> (25R)-3-Oxocholest-4-en-26-oyl-CoA + AMP + Diphosphate (R13461, EC 6.2.1.42). Catalysed by 3-oxocholest-4-en-26-oate---CoA ligase: IWGMT90018_37230, IWGMT90018_41910, IWGMT90018_41990, fadD19.
  (25R)-3-Oxocholest-4-en-26-oyl-CoA <=> (25S)-3-Oxocholest-4-en-26-oyl-CoA (R13462, EC 5.1.99.4). Catalysed by alpha-methylacyl-CoA racemase: IWGMT90018_44980, mcr (IWGMT90018_49290).
  Cholesterol => Cholest-4-en-3-one. Cholesterol + NAD+ <=> Cholest-4-en-3-one + NADH + H+ (R09920, EC 1.1.1.145, 5.3.3.1). Catalysed by 3beta-hydroxy-Delta5-steroid dehydrogenase / steroid Delta-isomerase: IWGMT90018_50180.
  5alpha-Androstane-3,17-dione => Androstenedione. 5alpha-Androstane-3,17-dione + Acceptor <=> Androstenedione + Reduced acceptor (R01834, EC 1.3.99.5). Catalysed by 3-oxo-5alpha-steroid 4-dehydrogenase: IWGMT90018_02350.
  5-Androstene-3,17-dione <=> Androstenedione (R09955, EC 5.3.3.1). Catalysed by steroid Delta-isomerase: IWGMT90018_50490, IWGMT90018_56160.
  3,24-Dioxocholest-4-en-26-oyl-CoA => Propanoyl-CoA + 3-Oxochol-4-en-24-oyl-CoA. 3,24-Dioxocholest-4-en-26-oyl-CoA + CoA <=> 3-Oxochol-4-en-24-oyl-CoA + Propanoyl-CoA (R13467, EC 2.3.1.16). Catalysed by acetyl-CoA acyltransferase: ltp1_1, ltp1_2, IWGMT90018_46430, IWGMT90018_49380, IWGMT90018_54480, IWGMT90018_62320.
  3-Oxochol-4-en-24-oyl-CoA => 3-Oxochol-4,22-dien-24-oyl-CoA. 3-Oxochol-4-en-24-oyl-CoA + Acceptor <=> 3-Oxochol-4,22-dien-24-oyl-CoA + Reduced acceptor (R13468, EC 1.3.99.-). Catalysed by 3-oxochol-4-en-24-oyl-CoA dehydrogenase: fadE34 (IWGMT90018_57630).
  3,22-Dioxochol-4-en-24-oyl-CoA => Acetyl-CoA + 3-Oxopregnene-20-carboxyl-CoA. 3,22-Dioxochol-4-en-24-oyl-CoA + CoA <=> 3-Oxopregnene-20-carboxyl-CoA + Acetyl-CoA (R13471, EC 2.3.1.16). Catalysed by acetyl-CoA acyltransferase: ltp1_1, ltp1_2, IWGMT90018_46430, IWGMT90018_49380, IWGMT90018_54480, IWGMT90018_62320.
  3-Oxopregnene-20-carboxyl-CoA => 3-Oxo-4,17-pregnadiene-20-carboxyl-CoA. 3-Oxopregnene-20-carboxyl-CoA + Acceptor <=> 3-Oxo-4,17-pregnadiene-20-carboxyl-CoA + Reduced acceptor (R13472). Catalysed by 3-oxo-4-pregnene-20-carboxyl-CoA dehydrogenase beta subunit: fadE29 (IWGMT90018_57150).
  17-Hydroxy-3-oxo-4-pregnene-20-carboxyl-CoA => Propanoyl-CoA + Androstenedione. 17-Hydroxy-3-oxo-4-pregnene-20-carboxyl-CoA <=> Androstenedione + Propanoyl-CoA (R13474, EC 4.1.3.-). Catalysed by 17-hydroxy-3-oxo-4-pregnene-20-carboxyl-CoA lyase: ltp2 (IWGMT90018_57120).
